A KEGG organism pathway
Organism: Virgibacillus salidurans (Prokaryotes > Bacteria > Bacilli > Virgibacillus)
Derived from the reference map by orthology, which does not show that the pathway is active here.

## Reaction sequence 1 (genes listed for only part of it)
1. Pyruvate => (R)-2-Methylmalate. Reaction R07399. No gene is listed for this step.
2. (R)-2-Methylmalate <=> 2-Methylmaleate. (R)-2-Methylmalate <=> 2-Methylmaleate + H2O (R03896, EC 4.2.1.35). Catalysed by 3-isopropylmalate/(R)-2-methylmalate dehydratase large subunit: leuC (KFZ58_13610); 3-isopropylmalate/(R)-2-methylmalate dehydratase small subunit: leuD (KFZ58_13605), leuD (KFZ58_15155).
3. 2-Methylmaleate <=> D-erythro-3-Methylmalate. 2-Methylmaleate + H2O <=> D-erythro-3-Methylmalate (R03898, EC 4.2.1.35). Catalysed by 3-isopropylmalate/(R)-2-methylmalate dehydratase large subunit: leuC; 3-isopropylmalate/(R)-2-methylmalate dehydratase small subunit: leuD.
4. D-erythro-3-Methylmalate <=> 2-Oxobutanoate. 2-Oxobutanoate + CO2 + NADH + H+ <=> D-erythro-3-Methylmalate + NAD+ (R00994, EC 1.1.1.85). Catalysed by 3-isopropylmalate dehydrogenase: leuB (KFZ58_13615).

## Further reactions
- Pyruvate => (S)-2-Acetolactate. (S)-2-Acetolactate + CO2 <=> 2 Pyruvate (R00226, EC 2.2.1.6). Catalysed by acetolactate synthase I/II/III large subunit: KFZ58_05070; acetolactate synthase I/III small subunit: ilvN (KFZ58_13630).
- Itaconate <=> Itaconyl-CoA. ATP + Itaconate + CoA <=> ADP + Orthophosphate + Itaconyl-CoA (R02404, EC 6.2.1.5). Catalysed by succinyl-CoA synthetase alpha subunit: sucD (KFZ58_08770); succinyl-CoA synthetase beta subunit: sucC (KFZ58_08765).

Name of this pathway: C5-Branched dibasic acid metabolism - Virgibacillus salidurans
KEGG pathway vik00660
Class: Metabolism > Carbohydrate metabolism
